Pathway: Fatty acid degradation - Niabella yanshanensis
KEGG pathway nyn00071
Organism: Niabella yanshanensis (Prokaryotes > Bacteria > Bacteroidota > Niabella)
Projected from a reference pathway through KEGG orthologs, so not all of it need apply to this organism.
Class: Metabolism > Lipid metabolism

beta-Oxidation (module M00087, partly present):
Step 1: Palmitoyl-CoA => trans-Hexadec-2-enoyl-CoA. Palmitoyl-CoA + FAD <=> trans-Hexadec-2-enoyl-CoA + FADH2 (R01279, EC 1.3.8.7). Catalysed by acyl-CoA dehydrogenase: U0035_06345.
Step 2: trans-Hexadec-2-enoyl-CoA <=> (S)-3-Hydroxyhexadecanoyl-CoA. Reaction R04738. No gene is listed for this step.
Step 3: (S)-3-Hydroxyhexadecanoyl-CoA <=> 3-Oxopalmitoyl-CoA. (S)-3-Hydroxyhexadecanoyl-CoA + NAD+ <=> 3-Oxopalmitoyl-CoA + NADH + H+ (R04737, EC 1.1.1.35). Catalysed by 3-hydroxyacyl-CoA dehydrogenase: U0035_08375.
Step 4: 3-Oxopalmitoyl-CoA <=> Tetradecanoyl-CoA + Acetyl-CoA. Tetradecanoyl-CoA + Acetyl-CoA <=> CoA + 3-Oxopalmitoyl-CoA (R03991, EC 2.3.1.16). Catalysed by acetyl-CoA acyltransferase: U0035_16355.
Step 5: Tetradecanoyl-CoA => trans-Tetradec-2-enoyl-CoA. Tetradecanoyl-CoA + FAD <=> trans-Tetradec-2-enoyl-CoA + FADH2 (R03990, EC 1.3.8.7). Catalysed by acyl-CoA dehydrogenase: U0035_06345.
Step 6: trans-Tetradec-2-enoyl-CoA <=> (S)-3-Hydroxytetradecanoyl-CoA. Reaction R04740. No gene is listed for this step.
Step 7: (S)-3-Hydroxytetradecanoyl-CoA <=> 3-Oxotetradecanoyl-CoA. (S)-3-Hydroxytetradecanoyl-CoA + NAD+ <=> 3-Oxotetradecanoyl-CoA + NADH (R04739, EC 1.1.1.35). Catalysed by 3-hydroxyacyl-CoA dehydrogenase: U0035_08375.
Step 8: 3-Oxotetradecanoyl-CoA <=> Lauroyl-CoA + Acetyl-CoA. Lauroyl-CoA + Acetyl-CoA <=> CoA + 3-Oxotetradecanoyl-CoA (R03858, EC 2.3.1.16). Catalysed by acetyl-CoA acyltransferase: U0035_16355.
Step 9: Lauroyl-CoA => 2-trans-Dodecenoyl-CoA. Lauroyl-CoA + FAD <=> 2-trans-Dodecenoyl-CoA + FADH2 (R03857, EC 1.3.8.7). Catalysed by acyl-CoA dehydrogenase: U0035_06345.
Step 10: 2-trans-Dodecenoyl-CoA <=> (S)-3-Hydroxydodecanoyl-CoA. Reaction R04170. No gene is listed for this step.
Step 11: (S)-3-Hydroxydodecanoyl-CoA <=> 3-Oxododecanoyl-CoA. (S)-3-Hydroxydodecanoyl-CoA + NAD+ <=> 3-Oxododecanoyl-CoA + NADH + H+ (R04741, EC 1.1.1.35). Catalysed by 3-hydroxyacyl-CoA dehydrogenase: U0035_08375.
Step 12: 3-Oxododecanoyl-CoA <=> Decanoyl-CoA + Acetyl-CoA. Decanoyl-CoA + Acetyl-CoA <=> CoA + 3-Oxododecanoyl-CoA (R04742, EC 2.3.1.16). Catalysed by acetyl-CoA acyltransferase: U0035_16355.
Step 13: Decanoyl-CoA => trans-Dec-2-enoyl-CoA. Decanoyl-CoA + FAD <=> trans-Dec-2-enoyl-CoA + FADH2 (R04754, EC 1.3.8.7). Catalysed by acyl-CoA dehydrogenase: U0035_06345.
Step 14: trans-Dec-2-enoyl-CoA <=> (S)-Hydroxydecanoyl-CoA. Reaction R04744. No gene is listed for this step.
Step 15: (S)-Hydroxydecanoyl-CoA <=> 3-Oxodecanoyl-CoA. (S)-Hydroxydecanoyl-CoA + NAD+ <=> 3-Oxodecanoyl-CoA + NADH + H+ (R04743, EC 1.1.1.35). Catalysed by 3-hydroxyacyl-CoA dehydrogenase: U0035_08375.
Step 16: 3-Oxodecanoyl-CoA <=> Octanoyl-CoA + Acetyl-CoA. Octanoyl-CoA + Acetyl-CoA <=> CoA + 3-Oxodecanoyl-CoA (R03778, EC 2.3.1.16). Catalysed by acetyl-CoA acyltransferase: U0035_16355.
Step 17: Octanoyl-CoA => trans-Oct-2-enoyl-CoA. Octanoyl-CoA + FAD <=> trans-Oct-2-enoyl-CoA + FADH2 (R03777, EC 1.3.8.7). Catalysed by acyl-CoA dehydrogenase: U0035_06345.
Step 18: trans-Oct-2-enoyl-CoA <=> (S)-3-Hydroxyoctanoyl-CoA. Reaction R04746. No gene is listed for this step.
Step 19: (S)-3-Hydroxyoctanoyl-CoA <=> 3-Oxooctanoyl-CoA. (S)-3-Hydroxyoctanoyl-CoA + NAD+ <=> 3-Oxooctanoyl-CoA + NADH + H+ (R04745, EC 1.1.1.35). Catalysed by 3-hydroxyacyl-CoA dehydrogenase: U0035_08375.
Step 20: 3-Oxooctanoyl-CoA <=> Hexanoyl-CoA + Acetyl-CoA. Hexanoyl-CoA + Acetyl-CoA <=> CoA + 3-Oxooctanoyl-CoA (R04747, EC 2.3.1.16). Catalysed by acetyl-CoA acyltransferase: U0035_16355.
Step 21: Hexanoyl-CoA => trans-Hex-2-enoyl-CoA. Hexanoyl-CoA + FAD <=> trans-Hex-2-enoyl-CoA + FADH2 (R04751, EC 1.3.8.7). Catalysed by acyl-CoA dehydrogenase: U0035_06345.
Step 22: trans-Hex-2-enoyl-CoA <=> (S)-Hydroxyhexanoyl-CoA. Reaction R04749. No gene is listed for this step.
Step 23: (S)-Hydroxyhexanoyl-CoA <=> 3-Oxohexanoyl-CoA. (S)-Hydroxyhexanoyl-CoA + NAD+ <=> 3-Oxohexanoyl-CoA + NADH + H+ (R04748, EC 1.1.1.35). Catalysed by 3-hydroxyacyl-CoA dehydrogenase: U0035_08375.
Step 24: 3-Oxohexanoyl-CoA <=> Butanoyl-CoA + Acetyl-CoA. Acetyl-CoA + Butanoyl-CoA <=> CoA + 3-Oxohexanoyl-CoA (R01177, EC 2.3.1.16, 2.3.1.9). Catalysed by acetyl-CoA C-acetyltransferase: U0035_04630; acetyl-CoA acyltransferase: U0035_16355.
Step 25: Butanoyl-CoA => Crotonoyl-CoA. Butanoyl-CoA + FAD <=> FADH2 + Crotonoyl-CoA (R01175, EC 1.3.8.7). Catalysed by acyl-CoA dehydrogenase: U0035_06345.
Step 26: Crotonoyl-CoA <=> (S)-3-Hydroxybutanoyl-CoA. Reaction R03026. No gene is listed for this step.
Step 27: (S)-3-Hydroxybutanoyl-CoA <=> Acetoacetyl-CoA. (S)-3-Hydroxybutanoyl-CoA + NAD+ <=> Acetoacetyl-CoA + NADH + H+ (R01975, EC 1.1.1.35). Catalysed by 3-hydroxyacyl-CoA dehydrogenase: U0035_08375.
Step 28: Acetoacetyl-CoA <=> Acetyl-CoA. 2 Acetyl-CoA <=> CoA + Acetoacetyl-CoA (R00238, EC 2.3.1.16, 2.3.1.9). Catalysed by acetyl-CoA C-acetyltransferase: U0035_04630; acetyl-CoA acyltransferase: U0035_16355.

Further reactions:
Hexadecanoic acid <=> Palmitoyl-CoA. ATP + Hexadecanoic acid + CoA <=> AMP + Palmitoyl-CoA + Diphosphate (R01280, EC 6.2.1.3). Catalysed by long-chain-fatty-acid---CoA ligase: U0035_17300.
Glutaryl-CoA => Crotonoyl-CoA. Glutaryl-CoA + FAD <=> FADH2 + Crotonoyl-CoA + CO2 (R02487, EC 1.3.8.6). Catalysed by glutaryl-CoA dehydrogenase: U0035_19785.
Aldehyde <=> Fatty acid. Aldehyde + NAD+ + H2O <=> Fatty acid + NADH + H+ (R00631, EC 1.2.1.3). Catalysed by aldehyde dehydrogenase (NAD+): U0035_12635.

Modules complete in this genome:
beta-Oxidation, acyl-CoA synthesis (M00086)
